A KEGG organism pathway
Organism: Neobacillus drentensis (Prokaryotes > Bacteria > Bacilli > Neobacillus)
The steps and any description are KEGG's general ones. This genome's genes are matched to them by orthology.

[Interactions and regulation (reference wiring, genes placed by orthology)]
ptsP activates L1999_06865 [ptsH] group (L1999_06865 [ptsH], L1999_07740 [ptsH], L1999_14890 [ptsH], L1999_18270 [ptsH]) by phosphorylation.
L1999_06865 [ptsH] group activates L1999_03170 [crr], nagE, L1999_03180 [scrA], L1999_03945 [bglF] group (L1999_03945 [bglF], L1999_06815 [bglF], L1999_07110 [bglF], L1999_12380 [bglF], L1999_17355 [bglF], L1999_03215 [bglF]), the complex of treP + L1999_03170 [crr], the complex of celB/L1999_26705 [celB]/L1999_29310 [celB] + L1999_24580 [celA] group (L1999_24580 [celA], L1999_26700 [celA], L1999_28020 [celA], L1999_29315 [celA]) + L1999_24575 [celC] group (L1999_24575 [celC], L1999_26710 [celC], L1999_28010 [celC], L1999_29305 [celC]), L1999_01075 [cmtB]/L1999_01065 [mtlA]/L1999_01080 [mtlA], the complex of L1999_13965 [manY]/L1999_14070 [manY]/L1999_27165 [manY] + L1999_13955 [manXa]/L1999_14060 [manXa]/L1999_27175 [manXa], the complex of L1999_13970 [gfrD]/L1999_14075 [gfrD]/L1999_27160 [gfrD] + L1999_13960 [gfrB]/L1999_14065 [gfrB] and ptsG by phosphorylation.
L1999_03170 [crr] is linked to D-Glucose 6-phosphate (relation type not given).
The complex of L1999_13965 [manY]/L1999_14070 [manY]/L1999_27165 [manY] + L1999_13955 [manXa]/L1999_14060 [manXa]/L1999_27175 [manXa] is linked to D-Mannose 6-phosphate (relation type not given).
ptsG is linked to D-Glucose 6-phosphate (relation type not given).
nagE is linked to N-Acetyl-D-glucosamine 6-phosphate (relation type not given).
L1999_03170 [crr] is linked to Maltose 6'-phosphate/D-Glucose 6-phosphate (relation type not given).
The complex of L1999_13970 [gfrD]/L1999_14075 [gfrD]/L1999_27160 [gfrD] + L1999_13960 [gfrB]/L1999_14065 [gfrB] is linked to Fructoselysine 6-phosphate/Glucoselysine-6-phosphate (relation type not given).
L1999_03945 [bglF] group is linked to Arbutin 6-phosphate/Salicin 6-phosphate (relation type not given).
L1999_03180 [scrA] is linked to Sucrose 6-phosphate (relation type not given).
L1999_03170 [crr] is linked to Arbutin 6-phosphate/Salicin 6-phosphate/6-Phospho-beta-D-glucosyl-(1,4)-D-glucose (relation type not given).
L1999_03170 [crr] is linked to N-Acetylmuramic acid 6-phosphate (relation type not given).
The complex of treP + L1999_03170 [crr] is linked to alpha,alpha'-Trehalose 6-phosphate (relation type not given).
L1999_01075 [cmtB]/L1999_01065 [mtlA]/L1999_01080 [mtlA] is linked to D-Mannitol 1-phosphate (relation type not given).
The complex of celB/L1999_26705 [celB]/L1999_29310 [celB] + L1999_24580 [celA] group + L1999_24575 [celC] group is linked to N,N'-Diacetylchitobiose 6'-phosphate/6-Phospho-beta-D-glucosyl-(1,4)-D-glucose (relation type not given).
L1999_06865 [ptsH] group activates L1999_27575 [fruA] group (L1999_27575 [fruA], L1999_03765 [fruA], L1999_27580 [fruAb], L1999_27585 [fruB]) by phosphorylation.
D-Glucose is linked to L1999_03170 [crr] (relation type not given).
D-Mannose is linked to the complex of L1999_13965 [manY]/L1999_14070 [manY]/L1999_27165 [manY] + L1999_13955 [manXa]/L1999_14060 [manXa]/L1999_27175 [manXa] (relation type not given).
pfkB is linked to beta-D-Fructose 1,6-bisphosphate (relation type not given).
N-Acetyl-D-glucosamine is linked to nagE (relation type not given).
Maltose/D-Glucose is linked to L1999_03170 [crr] (relation type not given).
D-Glucose/D-Glucoside is linked to ptsG (relation type not given).
Fructoselysine/Glucoselysine is linked to the complex of L1999_13970 [gfrD]/L1999_14075 [gfrD]/L1999_27160 [gfrD] + L1999_13960 [gfrB]/L1999_14065 [gfrB] (relation type not given).
Sucrose is linked to L1999_03180 [scrA] (relation type not given).
Arbutin/Salicin is linked to L1999_03945 [bglF] group (relation type not given).
Arbutin/Salicin/Cellobiose is linked to L1999_03170 [crr] (relation type not given).
alpha,alpha-Trehalose is linked to the complex of treP + L1999_03170 [crr] (relation type not given).
N-Acetylmuramate is linked to L1999_03170 [crr] (relation type not given).
Mannitol is linked to L1999_01075 [cmtB]/L1999_01065 [mtlA]/L1999_01080 [mtlA] (relation type not given).
Cellobiose/Chitobiose is linked to the complex of celB/L1999_26705 [celB]/L1999_29310 [celB] + L1999_24580 [celA] group + L1999_24575 [celC] group (relation type not given).

[Genes]
ptsP (L1999_07745): phosphoenolpyruvate--protein phosphotransferase [K08483; EC 2.7.3.9]
L1999_06865: HPr family phosphocarrier protein [K02784]
L1999_07740: phosphocarrier protein HPr [K02784]
L1999_14890: HPr family phosphocarrier protein [K02784]
L1999_18270: HPr family phosphocarrier protein [K02784]
ptsG (L1999_01850): glucose-specific PTS transporter subunit IIBC [K20118; EC 2.7.1.199]
L1999_03170: PTS glucose transporter subunit IIA [K02777; EC 2.7.1.-]
nagE (L1999_29130): N-acetylglucosamine-specific PTS transporter subunit IIBC [K02804; EC 2.7.1.193]
nagE (L1999_02520): N-acetylglucosamine-specific PTS transporter subunit IIBC [K02804; EC 2.7.1.193]
L1999_03180: sucrose-specific PTS transporter subunit IIBC [K02810; EC 2.7.1.211]
L1999_03945: beta-glucoside-specific PTS transporter subunit IIABC [K02757; EC 2.7.1.-]
L1999_06815: beta-glucoside-specific PTS transporter subunit IIABC [K02757; EC 2.7.1.-]
L1999_07110: beta-glucoside-specific PTS transporter subunit IIABC [K02757; EC 2.7.1.-]
L1999_12380: glucose PTS transporter subunit IIA [K02757; EC 2.7.1.-]
L1999_17355: beta-glucoside-specific PTS transporter subunit IIABC [K02757; EC 2.7.1.-]
L1999_03215: beta-glucoside-specific PTS transporter subunit IIABC [K02757; EC 2.7.1.-]
treP (L1999_15795): PTS system trehalose-specific EIIBC component [K02819; EC 2.7.1.201]
L1999_01075: PTS sugar transporter subunit IIA [K02798; EC 2.7.1.197]
L1999_01065: PTS mannitol transporter subunit IICBA [K02800; EC 2.7.1.197]
L1999_01080: PTS mannitol transporter subunit IICBA [K02800; EC 2.7.1.197]
L1999_24575: PTS lactose/cellobiose transporter subunit IIA [K02759; EC 2.7.1.196, 2.7.1.205]
L1999_26710: PTS lactose/cellobiose transporter subunit IIA [K02759; EC 2.7.1.196, 2.7.1.205]
L1999_28010: PTS lactose/cellobiose transporter subunit IIA [K02759; EC 2.7.1.196, 2.7.1.205]
L1999_29305: PTS lactose/cellobiose transporter subunit IIA [K02759; EC 2.7.1.196, 2.7.1.205]
L1999_24580: PTS sugar transporter subunit IIB [K02760; EC 2.7.1.196, 2.7.1.205]
L1999_26700: PTS sugar transporter subunit IIB [K02760; EC 2.7.1.196, 2.7.1.205]
L1999_28020: PTS sugar transporter subunit IIB [K02760; EC 2.7.1.196, 2.7.1.205]
L1999_29315: PTS sugar transporter subunit IIB [K02760; EC 2.7.1.196, 2.7.1.205]
celB (L1999_24570): PTS cellobiose transporter subunit IIC [K02761]
L1999_26705: PTS transporter subunit EIIC [K02761]
celB (L1999_28015): PTS cellobiose transporter subunit IIC [K02761]
L1999_29310: PTS transporter subunit EIIC [K02761]
L1999_13955: hypothetical protein [K02793; EC 2.7.1.191]
L1999_14060: hypothetical protein [K02793; EC 2.7.1.191]
L1999_27175: PTS mannose transporter subunit IIA [K02793; EC 2.7.1.191]
L1999_13965: PTS sugar transporter subunit IIC [K02795]
L1999_14070: PTS sugar transporter subunit IIC [K02795]
L1999_27165: PTS sugar transporter subunit IIC [K02795]
L1999_13960: PTS sugar transporter subunit IIB [K19507; EC 2.7.1.-]
L1999_14065: PTS sugar transporter subunit IIB [K19507; EC 2.7.1.-]
L1999_13970: PTS system mannose/fructose/sorbose family transporter subunit IID [K19509]
L1999_14075: PTS system mannose/fructose/sorbose family transporter subunit IID [K19509]
L1999_27160: PTS system mannose/fructose/sorbose family transporter subunit IID [K19509]
L1999_27575: PTS fructose transporter subunit IIC [K02770; EC 2.7.1.202]
L1999_03765: fructose-specific PTS transporter subunit EIIC [K02770; EC 2.7.1.202]
L1999_27580: PTS fructose transporter subunit IIB [K02769; EC 2.7.1.202]
L1999_27585: PTS sugar transporter subunit IIA [K02768; EC 2.7.1.202]
pfkB (L1999_03770): 1-phosphofructokinase [K00882; EC 2.7.1.56]

This pathway is Phosphotransferase system (PTS) - Neobacillus drentensis.
KEGG pathway ndt02060
Class: Environmental Information Processing > Membrane transport
